Phospholipid biosynthesis in Mageeibacillus indolicus UPII9-5

Genome GCF_000025225.2 (Clostridia); 5 of 8 orthologous groups present.

- PlsC, 1-acyl-sn-glycerol-3-phosphate acyltransferase (COG0204; EC 2.3.1.51): HMPREF0868_RS03235 (WP_012993271.1, 264 aa), HMPREF0868_RS07780 (WP_012992975.1, 227 aa)
  a 1-acyl-sn-glycero-3-phosphate + an acyl-CoA = a 1,2-diacyl-sn-glycero-3-phosphate + CoA
- CdsA, CDP-diglyceride synthetase (COG0575; EC 2.7.7.41): HMPREF0868_RS07915 (WP_012993367.1, 289 aa)
  a 1,2-diacyl-sn-glycero-3-phosphate + CTP + H(+) = a CDP-1,2-diacyl-sn-glycerol + diphosphate
- Psd, Phosphatidylserine decarboxylase (COG0688; EC 4.1.1.65): HMPREF0868_RS04600 (WP_012993538.1, 211 aa)
  a 1,2-diacyl-sn-glycero-3-phospho-L-serine + H(+) = a 1,2-diacyl-sn-glycero-3-phosphoethanolamine + CO2
- PgsA, Phosphatidylglycerophosphate synthase (COG0558; EC 2.7.8.5): HMPREF0868_RS02835 (WP_012993188.1, 184 aa), HMPREF0868_RS05185 (WP_012993656.1, 197 aa)
  a CDP-1,2-diacyl-sn-glycerol + sn-glycerol 3-phosphate = a 1,2-diacyl-sn-glycero-3-phospho-(1'-sn-glycero-3'-phosphate) + CMP + H(+)
- PgpB, Membrane-associated phospholipid phosphatase (COG0671; EC 3.1.3.27): HMPREF0868_RS03275 (WP_012993279.1, 199 aa)
  a 1,2-diacyl-sn-glycero-3-phospho-(1'-sn-glycero-3'-phosphate) + H2O = a 1,2-diacyl-sn-glycero-3-phospho-(1'-sn-glycerol) + phosphate
Not found in this genome: PlsB (COG2937), Cls (COG1502), PgpA (COG1267)
